Organism: Canibacter oris. Proteins placed by automatic annotation (unreviewed entries).

Sub-pathway: phenylpyruvate from prephenate
Step 1 of 1: prephenate dehydratase (EC 4.2.1.51). Genes: F5897_000722 (A0A840DMY7)
  prephenate + H(+) = 3-phenylpyruvate + CO2 + H2O [RHEA:21648]

Pathway: L-phenylalanine biosynthesis (amino-acid biosynthesis) in Canibacter oris.
